(R)-pantothenate biosynthesis in Rhodovulum adriaticum

Class: Cofactor biosynthesis. Proteins placed by automatic annotation (unreviewed entries).

Sub-pathway: (R)-pantoate from 3-methyl-2-oxobutanoate
Step 1 of 2: 3-methyl-2-oxobutanoate hydroxymethyltransferase (EC 2.1.2.11). Genes: panB (EV656_10143, A0A4R2NY58)
  (6R)-5,10-methylene-5,6,7,8-tetrahydrofolate + 3-methyl-2-oxobutanoate + H2O = 2-dehydropantoate + (6S)-5,6,7,8-tetrahydrofolate [RHEA:11824]
Step 2 of 2: 2-dehydropantoate 2-reductase (EC 1.1.1.169). Genes: EV656_10724 (A0A4V2SL68)
  (R)-pantoate + NADP(+) = 2-dehydropantoate + NADPH + H(+) [RHEA:16233]

Sub-pathway: (R)-pantothenate from (R)-pantoate and beta-alanine
Step 1 of 1: pantoate--beta-alanine ligase (AMP-forming) (EC 6.3.2.1). Genes: panC (EV656_10142, A0A4R2NY05)
  (R)-pantoate + beta-alanine + ATP = (R)-pantothenate + AMP + diphosphate + H(+) [RHEA:10912]
